# Tryptophan metabolism - Litorilituus sediminis
KEGG pathway lsd00380
Organism: Litorilituus sediminis (Prokaryotes > Bacteria > other Gammaproteobacteria > Litorilituus)
Genes are placed on KEGG's reference pathway by orthology. The organism may not use every step.
Only part of this genome's gene assignments is listed here.
Class: Metabolism > Amino acid metabolism

[Reactions]
- L-Kynurenine => 3-Hydroxy-L-kynurenine. L-Kynurenine + Oxygen + NADPH + H+ <=> 3-Hydroxy-L-kynurenine + NADP+ + H2O (R01960, EC 1.14.13.9). Catalysed by kynurenine 3-monooxygenase: EMK97_18360.
- L-Tryptophan => Indole. L-Tryptophan + H2O <=> Indole + Pyruvate + Ammonia (R00673, EC 4.1.99.1). Catalysed by tryptophanase: EMK97_00790.
- 3-Indoleacetonitrile => Indole-3-acetate. 3-Indoleacetonitrile + 2 H2O <=> Indole-3-acetate + Ammonia (R03093, EC 3.5.5.1). Catalysed by nitrilase: EMK97_10955.
- 2-Oxoadipate => Glutaryl-CoA. 2-Oxoadipate + CoA + NAD+ <=> Glutaryl-CoA + CO2 + NADH + H+ (R01933, EC 1.2.1.-). Catalysed by dihydrolipoyl dehydrogenase: lpdA (EMK97_10230); 2-oxoglutarate dehydrogenase E2 component (dihydrolipoamide succinyltransferase): odhB (EMK97_03920).
- Glutaryl-CoA => Crotonoyl-CoA. Glutaryl-CoA + Electron-transferring flavoprotein <=> Crotonoyl-CoA + Reduced electron-transferring flavoprotein + CO2 (R02488, EC 1.3.8.6). Catalysed by glutaryl-CoA dehydrogenase: EMK97_15565.
- Crotonoyl-CoA => (S)-3-Hydroxybutanoyl-CoA. (S)-3-Hydroxybutanoyl-CoA <=> Crotonoyl-CoA + H2O (R03026, EC 4.2.1.17). Catalysed by 3-hydroxyacyl-CoA dehydrogenase / enoyl-CoA hydratase / 3-hydroxybutyryl-CoA epimerase: fadJ (EMK97_04405); 3-hydroxyacyl-CoA dehydrogenase / enoyl-CoA hydratase / 3-hydroxybutyryl-CoA epimerase / enoyl-CoA isomerase: fadB (EMK97_09550).
- (S)-3-Hydroxybutanoyl-CoA => Acetoacetyl-CoA. (S)-3-Hydroxybutanoyl-CoA + NAD+ <=> Acetoacetyl-CoA + NADH + H+ (R01975, EC 1.1.1.35). Catalysed by 3-hydroxyacyl-CoA dehydrogenase / enoyl-CoA hydratase / 3-hydroxybutyryl-CoA epimerase: fadJ; 3-hydroxyacyl-CoA dehydrogenase / enoyl-CoA hydratase / 3-hydroxybutyryl-CoA epimerase / enoyl-CoA isomerase: fadB.
- Acetoacetyl-CoA => Acetyl-CoA. 2 Acetyl-CoA <=> CoA + Acetoacetyl-CoA (R00238, EC 2.3.1.9). Catalysed by acetyl-CoA C-acetyltransferase: EMK97_18805.
